MapMan bin: Lipid metabolism > glycerolipid biosynthesis > phosphatidylethanolamine > mitochondrial phosphatidylserine decarboxylation pathway > phosphatidylserine decarboxylase
Species: Lolium perenne
Database: MapMan bin assignment (PLAZA 5.0)
Identifier: 5.2.4.3.3
Parent bin: Lipid metabolism > glycerolipid biosynthesis > phosphatidylethanolamine > mitochondrial phosphatidylserine decarboxylation pathway

Genes assigned to this bin (1):
- V3.Lp_chr4_0G27908
